One subsystem of 16bestgem Undaria pinnatifida, a genome-scale metabolic model of Undaria pinnatifida: 4 reactions and 36 genes.

- a ubiquinol [cytosol] + 2 an oxidized c-type cytochrome [extracellular] → 2 H+ [extracellular] + a ubiquinone [cytosol] + 2 a reduced c-type cytochrome [extracellular]. 1.10.2.2-RXN, encoded by (UNPIN0018CG0100) or (UNPIN0188CG0070).
- 8 H+ [cytosol] + dioxygen [cytosol] + 4 a reduced c-type cytochrome [extracellular] → 4 H+ [extracellular] + 2 H2O [cytosol] + 4 an oxidized c-type cytochrome [extracellular]. cytochrome-c oxidase, encoded by (UNPIN0011CG0360) or (UNPIN1947CG0010) or (UNPIN0180CG0420).
- NADH [cytosol] + a ubiquinone [cytosol] + 5 H+ [cytosol] ⇌ 4 H+ [extracellular] + NAD+ [cytosol] + a ubiquinol [cytosol]. NADH dehydrogenase (ubiquinone-8 ), encoded by (UNPIN0963CG0030) or (UNPIN0040CG0300) or (UNPIN0233CG0130) or (UNPIN0058CG0450) or (UNPIN0008CG0160) or (UNPIN0315CG0120) or (UNPIN0718CG0030) or (UNPIN0401CG0110) or (UNPIN0787CG0020) or (UNPIN0082CG0080) or (UNPIN0132CG0170) or (UNPIN0140CG0290) or (UNPIN0449CG0060) or (UNPIN0494CG0040) or (UNPIN0048CG0080) or (UNPIN0043CG0440) or (UNPIN0837CG0070) or (UNPIN0078CG0140) or (UNPIN0469CG0100) or (UNPIN0002CG0150) or (UNPIN0597CG0070) or (UNPIN0079CG0160) or (UNPIN0449CG0060 and UNPIN0048CG0080) or (UNPIN0212CG0030) or (UNPIN0438CG0110) or (UNPIN0062CG0270) or (UNPIN3613CG0010).
- a ubiquinone + succinate → a ubiquinol + fumarate in the cytosol. succinate dehydrogenase (ubiquinone), encoded by (UNPIN0490CG0030) or (UNPIN0068CG0360) or (UNPIN1077CG0020) or (UNPIN0342CG0130) or (UNPIN0059CG0270).

Subsystem: aerobic respiration I (cytochrome c)